# One carbon pool by folate - Azotobacter chroococcum
KEGG pathway acx00670
Organism: Azotobacter chroococcum (Prokaryotes > Bacteria > other Gammaproteobacteria > Azotobacter)
Derived from the reference map by orthology, which does not show that the pathway is active here.
Class: Metabolism > Metabolism of cofactors and vitamins

C1-unit interconversion, prokaryotes (module M00140, partly present)
(1) Tetrahydrofolate <=> 5,10-Methylenetetrahydrofolate. 5,10-Methylenetetrahydrofolate + Glycine + H2O <=> Tetrahydrofolate + L-Serine (R00945, EC 2.1.2.1). Catalysed by glycine hydroxymethyltransferase: glyA (Achr_9460).
(2) 5,10-Methylenetetrahydrofolate <=> 5,10-Methenyltetrahydrofolate. 5,10-Methylenetetrahydrofolate + NADP+ <=> 5,10-Methenyltetrahydrofolate + NADPH (R01220, EC 1.5.1.5). Catalysed by methylenetetrahydrofolate dehydrogenase (NADP+) / methenyltetrahydrofolate cyclohydrolase: folD (Achr_23010).
(3) 5,10-Methenyltetrahydrofolate <=> 10-Formyltetrahydrofolate. 5,10-Methenyltetrahydrofolate + H2O <=> 10-Formyltetrahydrofolate + H+ (R01655, EC 3.5.4.9). Catalysed by methylenetetrahydrofolate dehydrogenase (NADP+) / methenyltetrahydrofolate cyclohydrolase: folD.
(4) 10-Formyltetrahydrofolate <=> Tetrahydrofolate. Reaction R00943. No gene is listed for this step.

Further reactions
5-Methyltetrahydrofolate <=> Tetrahydrofolate. 5-Methyltetrahydrofolate + L-Homocysteine <=> Tetrahydrofolate + L-Methionine (R00946, EC 2.1.1.13). Catalysed by 5-methyltetrahydrofolate--homocysteine methyltransferase: metH (Achr_18530).
Tetrahydrofolate <=> 5,10-Methylenetetrahydrofolate. [Protein]-S8-aminomethyldihydrolipoyllysine + Tetrahydrofolate <=> Dihydrolipoylprotein + 5,10-Methylenetetrahydrofolate + Ammonia (R04125, EC 2.1.2.10). Catalysed by glycine cleavage system T protein (aminomethyltransferase): gcvT (Achr_36620), gcvT3 (Achr_21370).
5,10-Methylenetetrahydrofolate <=> Dihydrofolate. dUMP + 5,10-Methylenetetrahydrofolate <=> Dihydrofolate + dTMP (R02101, EC 2.1.1.45). Catalysed by thymidylate synthase: thyA (Achr_3920).
Dihydrofolate <=> Tetrahydrofolate. Tetrahydrofolate + NAD+ <=> Dihydrofolate + NADH + H+ (R00936, EC 1.5.1.3). Catalysed by dihydrofolate reductase: Achr_3960; dihydromonapterin reductase / dihydrofolate reductase: Achr_31840.
Dihydrofolate <=> Tetrahydrofolate. Tetrahydrofolate + NADP+ <=> Dihydrofolate + NADPH + H+ (R00939, EC 1.5.1.3). Catalysed by dihydrofolate reductase: Achr_3960; dihydromonapterin reductase / dihydrofolate reductase: Achr_31840.
5,10-Methylenetetrahydrofolate => 5-Methyltetrahydrofolate. 5-Methyltetrahydrofolate + NAD+ <=> 5,10-Methylenetetrahydrofolate + NADH + H+ (R07168, EC 1.5.1.54). Catalysed by methylenetetrahydrofolate reductase (NADH): metF (Achr_38180).
5,10-Methenyltetrahydrofolate => Folinic acid. Folinic acid <=> 5,10-Methenyltetrahydrofolate + H2O (R02300, EC 2.1.2.10). Catalysed by glycine cleavage system T protein (aminomethyltransferase): gcvT, gcvT3.
Folinic acid => 5,10-Methenyltetrahydrofolate. ATP + Folinic acid + H+ <=> ADP + Orthophosphate + 5,10-Methenyltetrahydrofolate (R02301, EC 6.3.3.2). Catalysed by 5-formyltetrahydrofolate cyclo-ligase: Achr_36710.
5,10-Methenyltetrahydrofolate => Tetrahydrofolate. 5'-Phosphoribosylglycinamide + 5,10-Methenyltetrahydrofolate + H2O <=> 5'-Phosphoribosyl-N-formylglycinamide + Tetrahydrofolate (R04326, EC 2.1.2.2). Catalysed by phosphoribosylglycinamide formyltransferase 1: Achr_12710.
10-Formyltetrahydrofolate => Tetrahydrofolate. 10-Formyltetrahydrofolate + H2O <=> Formate + Tetrahydrofolate (R00944, EC 3.5.1.10). Catalysed by formyltetrahydrofolate deformylase: purU (Achr_11970).
10-Formyltetrahydrofolate => Tetrahydrofolate. L-Methionyl-tRNA + 10-Formyltetrahydrofolate <=> Tetrahydrofolate + N-Formylmethionyl-tRNA (R03940, EC 2.1.2.9). Catalysed by methionyl-tRNA formyltransferase: Achr_1090.
10-Formyltetrahydrofolate <=> Tetrahydrofolate. 10-Formyltetrahydrofolate + 5'-Phosphoribosylglycinamide <=> Tetrahydrofolate + 5'-Phosphoribosyl-N-formylglycinamide (R04325, EC 2.1.2.2). Catalysed by phosphoribosylglycinamide formyltransferase 1: Achr_12710.
10-Formyltetrahydrofolate <=> Tetrahydrofolate. 10-Formyltetrahydrofolate + 1-(5'-Phosphoribosyl)-5-amino-4-imidazolecarboxamide <=> Tetrahydrofolate + 1-(5'-Phosphoribosyl)-5-formamido-4-imidazolecarboxamide (R04560, EC 2.1.2.3). Catalysed by phosphoribosylaminoimidazolecarboxamide formyltransferase / IMP cyclohydrolase: purH (Achr_34360).
Folate => Tetrahydrofolate. Tetrahydrofolate + 2 NAD+ <=> Folate + 2 NADH + 2 H+ (R00937, EC 1.5.1.3). Catalysed by dihydrofolate reductase: Achr_3960.
Folate => Tetrahydrofolate. Tetrahydrofolate + 2 NADP+ <=> Folate + 2 NADPH + 2 H+ (R00940, EC 1.5.1.3). Catalysed by dihydrofolate reductase: Achr_3960.
Folate <=> Dihydrofolate. Dihydrofolate + NAD+ <=> Folate + NADH + H+ (R02235, EC 1.5.1.3). Catalysed by dihydrofolate reductase: Achr_3960.
Folate <=> Dihydrofolate. Dihydrofolate + NADP+ <=> Folate + NADPH + H+ (R02236, EC 1.5.1.3). Catalysed by dihydrofolate reductase: Achr_3960.

Modules complete in this genome
Tetrahydrofolate biosynthesis, GTP => THF (M00126)
Glycine cleavage system (M00621)
